# Purine metabolism - Methanomethylophilus alvi
KEGG pathway max00230
Organism: Methanomethylophilus alvi (Prokaryotes > Archaea > Thermoplasmatota > Methanomethylophilus)
Projected from a reference pathway through KEGG orthologs, so not all of it need apply to this organism.
Class: Metabolism > Nucleotide metabolism

Adenine ribonucleotide biosynthesis, IMP => ADP,ATP (module M00049, complete in this genome)
1) IMP => N6-(1,2-Dicarboxyethyl)-AMP. GTP + IMP + L-Aspartate <=> GDP + Orthophosphate + N6-(1,2-Dicarboxyethyl)-AMP (R01135, EC 6.3.4.4). Catalysed by adenylosuccinate synthase: MMALV_10030.
2) N6-(1,2-Dicarboxyethyl)-AMP => AMP. N6-(1,2-Dicarboxyethyl)-AMP <=> Fumarate + AMP (R01083, EC 4.3.2.2). Catalysed by adenylosuccinate lyase: MMALV_07730.
3) AMP <=> ADP. ATP + AMP <=> 2 ADP (R00127, EC 2.7.4.3). Catalysed by adenylate kinase: MMALV_13800; adenylate kinase: MMALV_00610.
4) ADP <=> ATP. ATP + NDP <=> ADP + Nucleoside triphosphate (R00331, EC 2.7.4.6). Catalysed by nucleoside-diphosphate kinase: MMALV_01070.

De novo purine biosynthesis, PRPP + glutamine => IMP (module M00048, partly present)
1) 5-Phospho-alpha-D-ribose 1-diphosphate + L-Glutamine => 5-Phosphoribosylamine. 5-Phosphoribosylamine + Diphosphate + L-Glutamate <=> L-Glutamine + 5-Phospho-alpha-D-ribose 1-diphosphate + H2O (R01072, EC 2.4.2.14). Catalysed by amidophosphoribosyltransferase: MMALV_13560.
2) 5-Phosphoribosylamine => 5'-Phosphoribosylglycinamide. ATP + 5-Phosphoribosylamine + Glycine <=> ADP + Orthophosphate + 5'-Phosphoribosylglycinamide (R04144, EC 6.3.4.13). Catalysed by phosphoribosylamine---glycine ligase: MMALV_16330.
3) 5'-Phosphoribosylglycinamide => 5'-Phosphoribosyl-N-formylglycinamide. 10-Formyltetrahydrofolate + 5'-Phosphoribosylglycinamide <=> Tetrahydrofolate + 5'-Phosphoribosyl-N-formylglycinamide (R04325, EC 2.1.2.2). Catalysed by phosphoribosylglycinamide formyltransferase 1: MMALV_15280.
4) 5'-Phosphoribosyl-N-formylglycinamide => 2-(Formamido)-N1-(5'-phosphoribosyl)acetamidine. ATP + 5'-Phosphoribosyl-N-formylglycinamide + L-Glutamine + H2O <=> ADP + Orthophosphate + 2-(Formamido)-N1-(5'-phosphoribosyl)acetamidine + L-Glutamate (R04463, EC 6.3.5.3). Catalysed by phosphoribosylformylglycinamidine synthase subunit PurS: MMALV_01450; phosphoribosylformylglycinamidine synthase subunit PurQ / glutaminase: MMALV_01470; phosphoribosylformylglycinamidine synthase subunit PurL: MMALV_01460.
5) 2-(Formamido)-N1-(5'-phosphoribosyl)acetamidine => Aminoimidazole ribotide. ATP + 2-(Formamido)-N1-(5'-phosphoribosyl)acetamidine <=> ADP + Orthophosphate + Aminoimidazole ribotide (R04208, EC 6.3.3.1). Catalysed by phosphoribosylformylglycinamidine cyclo-ligase: MMALV_16640.
6) Aminoimidazole ribotide => 5-Carboxyamino-1-(5-phospho-D-ribosyl)imidazole. Reaction R07404. No gene is listed for this step.
7) 5-Carboxyamino-1-(5-phospho-D-ribosyl)imidazole <=> 1-(5-Phospho-D-ribosyl)-5-amino-4-imidazolecarboxylate (R07405, EC 5.4.99.18). Catalysed by 5-(carboxyamino)imidazole ribonucleotide mutase: MMALV_00360.
8) 1-(5-Phospho-D-ribosyl)-5-amino-4-imidazolecarboxylate <=> 1-(5'-Phosphoribosyl)-5-amino-4-(N-succinocarboxamide)-imidazole. ATP + 1-(5-Phospho-D-ribosyl)-5-amino-4-imidazolecarboxylate + L-Aspartate <=> ADP + Orthophosphate + 1-(5'-Phosphoribosyl)-5-amino-4-(N-succinocarboxamide)-imidazole (R04591, EC 6.3.2.6). Catalysed by phosphoribosylaminoimidazole-succinocarboxamide synthase: MMALV_05760.
9) 1-(5'-Phosphoribosyl)-5-amino-4-(N-succinocarboxamide)-imidazole <=> 1-(5'-Phosphoribosyl)-5-amino-4-imidazolecarboxamide. 1-(5'-Phosphoribosyl)-5-amino-4-(N-succinocarboxamide)-imidazole <=> Fumarate + 1-(5'-Phosphoribosyl)-5-amino-4-imidazolecarboxamide (R04559, EC 4.3.2.2). Catalysed by adenylosuccinate lyase: MMALV_07730.
10) 1-(5'-Phosphoribosyl)-5-amino-4-imidazolecarboxamide => 1-(5'-Phosphoribosyl)-5-formamido-4-imidazolecarboxamide. 10-Formyltetrahydrofolate + 1-(5'-Phosphoribosyl)-5-amino-4-imidazolecarboxamide <=> Tetrahydrofolate + 1-(5'-Phosphoribosyl)-5-formamido-4-imidazolecarboxamide (R04560, EC 2.1.2.3). Catalysed by phosphoribosylaminoimidazolecarboxamide formyltransferase / IMP cyclohydrolase: MMALV_01730. Alternatively: Formate + ATP + 1-(5'-Phosphoribosyl)-5-amino-4-imidazolecarboxamide <=> ADP + Orthophosphate + 1-(5'-Phosphoribosyl)-5-formamido-4-imidazolecarboxamide (R06975, EC 6.3.4.23). Catalysed by 5-formaminoimidazole-4-carboxamide-1-(beta)-D-ribofuranosyl 5'-monophosphate synthetase: MMALV_01620, MMALV_13860.
11) 1-(5'-Phosphoribosyl)-5-formamido-4-imidazolecarboxamide <=> IMP. IMP + H2O <=> 1-(5'-Phosphoribosyl)-5-formamido-4-imidazolecarboxamide (R01127, EC 3.5.4.10). Catalysed by phosphoribosylaminoimidazolecarboxamide formyltransferase / IMP cyclohydrolase: MMALV_01730.

Deoxyribonucleotide biosynthesis, ADP/GDP/CDP/UDP => dATP/dGTP/dCTP/dUTP (module M00053, partly present)
1) ADP => dADP. dADP + Thioredoxin disulfide + H2O <=> Thioredoxin + ADP (R02017, EC 1.17.4.1). Catalysed by ribonucleoside-diphosphate reductase alpha chain: MMALV_09160.
2) dADP <=> dATP. ATP + dADP <=> ADP + dATP (R01137, EC 2.7.4.6). Catalysed by nucleoside-diphosphate kinase: MMALV_01070.
3) New starting compound: GDP => dGDP. dGDP + Thioredoxin disulfide + H2O <=> GDP + Thioredoxin (R02019, EC 1.17.4.1). Catalysed by ribonucleoside-diphosphate reductase alpha chain: MMALV_09160.
4) dGDP <=> dGTP. ATP + dGDP <=> ADP + dGTP (R01857, EC 2.7.4.6). Catalysed by nucleoside-diphosphate kinase: MMALV_01070.
5) New starting compound: CDP => dCDP. dCDP + Thioredoxin disulfide + H2O <=> Thioredoxin + CDP (R02024, EC 1.17.4.1). Catalysed by ribonucleoside-diphosphate reductase alpha chain: MMALV_09160.
6) dCDP => dCTP. ATP + dCDP <=> ADP + dCTP (R02326, EC 2.7.4.6). Catalysed by nucleoside-diphosphate kinase: MMALV_01070.
7) New starting compound: UDP => dUDP. dUDP + Thioredoxin disulfide + H2O <=> Thioredoxin + UDP (R02018, EC 1.17.4.1). Catalysed by ribonucleoside-diphosphate reductase alpha chain: MMALV_09160.
8) dUDP => dUTP. ATP + dUDP <=> ADP + dUTP (R02331, EC 2.7.4.6). Catalysed by nucleoside-diphosphate kinase: MMALV_01070.

Guanine ribonucleotide biosynthesis, IMP => GDP,GTP (module M00050, partly present)
1) IMP => Xanthosine 5'-phosphate. Reaction R01130. No gene is listed for this step.
2) Xanthosine 5'-phosphate => GMP. ATP + Xanthosine 5'-phosphate + Ammonia <=> AMP + Diphosphate + GMP (R01230, EC 6.3.5.2). Catalysed by GMP synthase (glutamine-hydrolysing): MMALV_00370, MMALV_00390. Alternatively: ATP + Xanthosine 5'-phosphate + L-Glutamine + H2O <=> AMP + Diphosphate + GMP + L-Glutamate (R01231, EC 6.3.5.2). Catalysed by GMP synthase (glutamine-hydrolysing): MMALV_00370, MMALV_00390.
3) GMP <=> GDP. Reaction R00332. No gene is listed for this step.
4) GDP <=> GTP. ATP + GDP <=> ADP + GTP (R00330, EC 2.7.4.6). Catalysed by nucleoside-diphosphate kinase: MMALV_01070.

Further reactions
* D-Ribose 5-phosphate => 5-Phospho-alpha-D-ribose 1-diphosphate. ATP + D-Ribose 5-phosphate <=> AMP + 5-Phospho-alpha-D-ribose 1-diphosphate (R01049, EC 2.7.6.1). Catalysed by ribose-phosphate pyrophosphokinase: MMALV_01410.
* 1-(5'-Phosphoribosyl)-5-amino-4-imidazolecarboxamide <=> 5-Amino-4-imidazolecarboxyamide. 1-(5'-Phosphoribosyl)-5-amino-4-imidazolecarboxamide + Diphosphate <=> 5-Amino-4-imidazolecarboxyamide + 5-Phospho-alpha-D-ribose 1-diphosphate (R04378, EC 2.4.2.7). Catalysed by adenine phosphoribosyltransferase: MMALV_02880, MMALV_16130.
* dAMP <=> dADP. ATP + dAMP <=> ADP + dADP (R01547, EC 2.7.4.3). Catalysed by adenylate kinase: MMALV_13800; adenylate kinase: MMALV_00610.
* AMP <=> Adenine. AMP + Diphosphate <=> Adenine + 5-Phospho-alpha-D-ribose 1-diphosphate (R00190, EC 2.4.2.7). Catalysed by adenine phosphoribosyltransferase: MMALV_02880, MMALV_16130.
* AMP => Adenine. AMP + Orthophosphate <=> Adenine + D-Ribose 1,5-bisphosphate (R10836, EC 2.4.2.57). Catalysed by AMP phosphorylase: MMALV_01880.
* Inosine <=> IMP. ATP + Inosine <=> ADP + IMP (R01131, EC 2.7.1.73). Catalysed by nucleoside kinase: MMALV_00600.
* ATP => ADP. ATP + H2O <=> ADP + Orthophosphate (R00086, EC 3.6.1.15). Catalysed by nucleoside-triphosphatase: MMALV_10000.
* GMP <=> Guanosine. ATP + Guanosine <=> ADP + GMP (R01228, EC 2.7.1.73). Catalysed by nucleoside kinase: MMALV_00600.
* dGTP => dGMP. dGTP + H2O <=> dGMP + Diphosphate (R01855, EC 3.6.1.-). Catalysed by XTP/dITP diphosphohydrolase: MMALV_14540.
* N6-Succino-2-amino-2'-deoxyadenylate => dZMP. N6-Succino-2-amino-2'-deoxyadenylate <=> dZMP + Fumarate (R12851, EC 4.3.2.2). Catalysed by adenylosuccinate lyase: MMALV_07730.
* dZDP => dZTP. dZDP + ATP <=> dZTP + ADP (R12853, EC 2.7.4.6). Catalysed by nucleoside-diphosphate kinase: MMALV_01070.
* Guanosine 3'-diphosphate 5'-triphosphate <=> Guanosine 3',5'-bis(diphosphate). Guanosine 3'-diphosphate 5'-triphosphate + H2O <=> Guanosine 3',5'-bis(diphosphate) + Orthophosphate (R03409, EC 3.6.1.11, 3.6.1.40). Catalysed by exopolyphosphatase / guanosine-5'-triphosphate,3'-diphosphate pyrophosphatase: MMALV_07500.
* IDP <=> ITP. ATP + IDP <=> ADP + ITP (R00722, EC 2.7.4.6). Catalysed by nucleoside-diphosphate kinase: MMALV_01070.
* ITP => IMP. ITP + H2O <=> IMP + Diphosphate (R00720, EC 3.6.1.66). Catalysed by XTP/dITP diphosphohydrolase: MMALV_14540.
* alpha-D-Ribose 1-phosphate <=> D-Ribose 5-phosphate (R01057, EC 5.4.2.2). Catalysed by phosphomannomutase / phosphoglucomutase: MMALV_02250.
* XTP => Xanthosine 5'-phosphate. XTP + H2O <=> Xanthosine 5'-phosphate + Diphosphate (R02720, EC 3.6.1.66). Catalysed by XTP/dITP diphosphohydrolase: MMALV_14540.
* dIDP <=> dITP. ATP + dIDP <=> ADP + dITP (R03530, EC 2.7.4.6). Catalysed by nucleoside-diphosphate kinase: MMALV_01070.
* dITP => 2'-Deoxyinosine 5'-phosphate. dITP + H2O <=> 2'-Deoxyinosine 5'-phosphate + Diphosphate (R03531, EC 3.6.1.66). Catalysed by XTP/dITP diphosphohydrolase: MMALV_14540.

Modules complete in this genome
* Adenine ribonucleotide biosynthesis, IMP => ADP,ATP (M00049)
* PRPP biosynthesis, ribose-5P => PRPP (M00005)
* Pentose bisphosphate pathway (nucleoside degradation), archaea, nucleoside/NMP => 3-PGA/glycerone phosphate (M00968)
